A KEGG organism pathway
Organism: Roseovarius mucosus (Prokaryotes > Bacteria > Alphaproteobacteria > Roseovarius)
Projected from a reference pathway through KEGG orthologs, so not all of it need apply to this organism.

## Reaction sequence 1
1) Cob(II)yrinate a,c diamide => Adenosyl cobyrinate a,c diamide. 2 ATP + 2 Cob(II)yrinate a,c diamide + [Reduced NADPH---hemoprotein reductase] <=> 2 Triphosphate + 2 Adenosyl cobyrinate a,c diamide + [Oxidized NADPH---hemoprotein reductase] (R12184, EC 2.5.1.17). Catalysed by cob(I)alamin adenosyltransferase: ROSMUCSMR3_03249; cob(I)alamin adenosyltransferase: cobO (ROSMUCSMR3_01481).
2) Adenosyl cobyrinate a,c diamide => Adenosyl cobyrinate hexaamide. Adenosyl cobyrinate a,c diamide + 4 L-Glutamine + 4 ATP + 4 H2O <=> Adenosyl cobyrinate hexaamide + 4 L-Glutamate + 4 Orthophosphate + 4 ADP (R05225, EC 6.3.5.10). Catalysed by adenosylcobyric acid synthase: cobQ (ROSMUCSMR3_03954).
3) Adenosyl cobyrinate hexaamide => Adenosyl cobinamide. ATP + Adenosyl cobyrinate hexaamide + (R)-1-Aminopropan-2-ol <=> ADP + Orthophosphate + Adenosyl cobinamide (R07302, EC 6.3.1.10). Catalysed by cobalamin biosynthesis protein CobC: cobD (ROSMUCSMR3_00851); adenosylcobinamide-phosphate synthase: cobD (ROSMUCSMR3_00852).
4) Adenosyl cobinamide => Adenosyl cobinamide phosphate. Adenosyl cobinamide + ATP <=> Adenosyl cobinamide phosphate + ADP (R05221, EC 2.7.1.156). Catalysed by adenosylcobinamide kinase / adenosylcobinamide-phosphate guanylyltransferase: cobP (ROSMUCSMR3_01236). Alternatively: Adenosyl cobinamide + GTP <=> Adenosyl cobinamide phosphate + GDP (R06558, EC 2.7.1.156). Catalysed by adenosylcobinamide kinase / adenosylcobinamide-phosphate guanylyltransferase: cobP.
Alternative to steps 3-4: Adenosyl cobyrinate hexaamide => Adenosyl cobinamide phosphate. Adenosyl cobyrinate hexaamide + D-1-Aminopropan-2-ol O-phosphate + ATP <=> Adenosyl cobinamide phosphate + ADP + Orthophosphate (R06529, EC 6.3.1.10). Catalysed by cobalamin biosynthesis protein CobC: cobD; adenosylcobinamide-phosphate synthase: cobD.
5) Adenosyl cobinamide phosphate => Adenosine-GDP-cobinamide. Adenosyl cobinamide phosphate + GTP <=> Adenosine-GDP-cobinamide + Diphosphate (R05222, EC 2.7.7.62). Catalysed by adenosylcobinamide kinase / adenosylcobinamide-phosphate guanylyltransferase: cobP.
6) New starting compound: Dimethylbenzimidazole => N1-(5-Phospho-alpha-D-ribosyl)-5,6-dimethylbenzimidazole. Nicotinate D-ribonucleotide + Dimethylbenzimidazole <=> Nicotinate + N1-(5-Phospho-alpha-D-ribosyl)-5,6-dimethylbenzimidazole + H+ (R04148, EC 2.4.2.21). Catalysed by nicotinate-nucleotide--dimethylbenzimidazole phosphoribosyltransferase: cobU (ROSMUCSMR3_01123).
7) N1-(5-Phospho-alpha-D-ribosyl)-5,6-dimethylbenzimidazole => alpha-Ribazole. N1-(5-Phospho-alpha-D-ribosyl)-5,6-dimethylbenzimidazole + H2O <=> alpha-Ribazole + Orthophosphate (R04594, EC 3.1.3.73). Catalysed by alpha-ribazole phosphatase: ROSMUCSMR3_01235.
8) Adenosine-GDP-cobinamide + alpha-Ribazole => Cobamide coenzyme. Cobamide coenzyme + GMP <=> Adenosine-GDP-cobinamide + alpha-Ribazole (R05223, EC 2.7.8.26). Catalysed by adenosylcobinamide-GDP ribazoletransferase: cobV (ROSMUCSMR3_01124).

## Reaction sequence 2
1) Uroporphyrinogen III => Precorrin 2. 2 S-Adenosyl-L-methionine + Uroporphyrinogen III <=> 2 S-Adenosyl-L-homocysteine + Precorrin 2 (R03194, EC 2.1.1.107). Catalysed by uroporphyrin-III C-methyltransferase / precorrin-2 dehydrogenase / sirohydrochlorin ferrochelatase: cysG (ROSMUCSMR3_00397); uroporphyrin-III C-methyltransferase: cobA (ROSMUCSMR3_00672).
2) Precorrin 2 => Sirohydrochlorin. Precorrin 2 + NAD+ <=> Sirohydrochlorin + NADH + H+ (R03947, EC 1.3.1.76). Catalysed by uroporphyrin-III C-methyltransferase / precorrin-2 dehydrogenase / sirohydrochlorin ferrochelatase: cysG.
3) Sirohydrochlorin => Cobalt-sirohydrochlorin. Sirohydrochlorin + Cobalt ion <=> Cobalt-sirohydrochlorin + 2 H+ (R05807, EC 4.99.1.3). Catalysed by sirohydrochlorin cobaltochelatase: cbiX (ROSMUCSMR3_03051).
4) Cobalt-sirohydrochlorin => Cobalt-factor III. Cobalt-sirohydrochlorin + S-Adenosyl-L-methionine <=> Cobalt-factor III + S-Adenosyl-L-homocysteine (R05808, EC 2.1.1.151). Catalysed by precorrin-2/cobalt-factor-2 C20-methyltransferase: cobI (ROSMUCSMR3_03054).
5) Cobalt-factor III => Cobalt-precorrin 4. S-Adenosyl-L-methionine + Cobalt-factor III + Reduced acceptor <=> S-Adenosyl-L-homocysteine + Cobalt-precorrin 4 + Acceptor (R11580, EC 2.1.1.272). Catalysed by cobalt-precorrin 5A hydrolase / cobalt-factor III methyltransferase / precorrin-3B C17-methyltransferase: cobJ (ROSMUCSMR3_03055).
6) Cobalt-precorrin 4 => Cobalt-precorrin 5A. Cobalt-precorrin 4 + S-Adenosyl-L-methionine <=> Cobalt-precorrin 5A + S-Adenosyl-L-homocysteine (R05810, EC 2.1.1.271). Catalysed by precorrin-4/cobalt-precorrin-4 C11-methyltransferase: cobM (ROSMUCSMR3_03056).
7) Cobalt-precorrin 5A => Cobalt-precorrin 5B. Cobalt-precorrin 5A + H2O <=> Cobalt-precorrin 5B + Acetaldehyde (R07772, EC 3.7.1.12). Catalysed by cobalt-precorrin 5A hydrolase / cobalt-factor III methyltransferase / precorrin-3B C17-methyltransferase: cobJ.
8) Cobalt-precorrin 5B => Cobalt-precorrin 6. Cobalt-precorrin 5B + S-Adenosyl-L-methionine <=> Cobalt-precorrin 6 + S-Adenosyl-L-homocysteine (R07773, EC 2.1.1.195). Catalysed by cobalt-precorrin-5B (C1)-methyltransferase: cbiD (ROSMUCSMR3_00814).
9) Cobalt-precorrin 6 => Cobalt-dihydro-precorrin 6. Cobalt-precorrin 6 + NADH + H+ <=> Cobalt-dihydro-precorrin 6 + NAD+ (R05812, EC 1.3.1.106). Catalysed by precorrin-6A/cobalt-precorrin-6A reductase: cobK (ROSMUCSMR3_00813).
10) Cobalt-dihydro-precorrin 6 => Cobalt-precorrin 7. Cobalt-dihydro-precorrin 6 + S-Adenosyl-L-methionine <=> Cobalt-precorrin 7 + S-Adenosyl-L-homocysteine + CO2 (R07774, EC 2.1.1.196). Catalysed by precorrin-6B C5,15-methyltransferase / cobalt-precorrin-6B C5,C15-methyltransferase: cobL (ROSMUCSMR3_03053).
11) Cobalt-precorrin 7 => Cobalt-precorrin 8. Cobalt-precorrin 7 + S-Adenosyl-L-methionine <=> Cobalt-precorrin 8 + S-Adenosyl-L-homocysteine (R07775, EC 2.1.1.289). Catalysed by precorrin-6B C5,15-methyltransferase / cobalt-precorrin-6B C5,C15-methyltransferase: cobL.
12) Cobalt-precorrin 8 <=> Cobyrinate (R05814, EC 5.4.99.60). Catalysed by precorrin-8X/cobalt-precorrin-8 methylmutase: cobH (ROSMUCSMR3_03052).
13) Cobyrinate => Cob(II)yrinate a,c diamide. Cobyrinate + 2 L-Glutamine + 2 ATP + 2 H2O <=> Cob(II)yrinate a,c diamide + 2 L-Glutamate + 2 ADP + 2 Orthophosphate (R05815, EC 6.3.5.11). Catalysed by cobyrinic acid a,c-diamide synthase: cobB (ROSMUCSMR3_00673).

## Reaction sequence 3 (genes listed for only part of it)
1) L-Glutamate => L-Glutamyl-tRNA(Glu). tRNA(Glu) + L-Glutamate + ATP <=> L-Glutamyl-tRNA(Glu) + Diphosphate + AMP (R05578, EC 6.1.1.17). Catalysed by glutamyl-tRNA synthetase: gltX (ROSMUCSMR3_00539), gltX1 (ROSMUCSMR3_03697).
2) L-Glutamyl-tRNA(Glu) => (S)-4-Amino-5-oxopentanoate. Reaction R04109. No gene is listed for this step.
3) (S)-4-Amino-5-oxopentanoate => 5-Aminolevulinate. 5-Aminolevulinate <=> (S)-4-Amino-5-oxopentanoate (R02272, EC 5.4.3.8). Catalysed by glutamate-1-semialdehyde 2,1-aminomutase: hemL (ROSMUCSMR3_01601).
4) 5-Aminolevulinate => Porphobilinogen. 2 5-Aminolevulinate <=> Porphobilinogen + 2 H2O (R00036, EC 4.2.1.24). Catalysed by porphobilinogen synthase: hemB (ROSMUCSMR3_00706).
5) Porphobilinogen => Hydroxymethylbilane. 4 Porphobilinogen + H2O <=> Hydroxymethylbilane + 4 Ammonia (R00084, EC 2.5.1.61). Catalysed by hydroxymethylbilane synthase: hemC (ROSMUCSMR3_00748).
6) Hydroxymethylbilane => Uroporphyrinogen III. Hydroxymethylbilane <=> Uroporphyrinogen III + H2O (R03165, EC 4.2.1.75). Catalysed by uroporphyrinogen-III synthase: ROSMUCSMR3_02110.
7) Uroporphyrinogen III => Coproporphyrinogen III. Uroporphyrinogen III <=> Coproporphyrinogen III + 4 CO2 (R03197, EC 4.1.1.37). Catalysed by uroporphyrinogen decarboxylase: hemE (ROSMUCSMR3_00747).
8) Coproporphyrinogen III => Protoporphyrinogen IX. Coproporphyrinogen III + Oxygen <=> Protoporphyrinogen IX + 2 CO2 + 2 H2O (R03220, EC 1.3.3.3). Catalysed by coproporphyrinogen III oxidase: hemF (ROSMUCSMR3_02594). Alternatively: Coproporphyrinogen III + 2 S-Adenosyl-L-methionine <=> Protoporphyrinogen IX + 2 CO2 + 2 L-Methionine + 2 5'-Deoxyadenosine (R06895, EC 1.3.98.3). Catalysed by oxygen-independent coproporphyrinogen III oxidase: hemN (ROSMUCSMR3_01507).
9) Protoporphyrinogen IX => Protoporphyrin. Protoporphyrinogen IX + 3 Acceptor <=> Protoporphyrin + 3 Reduced acceptor (R12605, EC 1.3.99.-). Catalysed by protoporphyrinogen IX oxidase: ROSMUCSMR3_02065.
10) Protoporphyrin => Heme. Protoporphyrin + Fe2+ <=> Heme + 2 H+ (R00310, EC 4.98.1.1). Catalysed by protoporphyrin/coproporphyrin ferrochelatase: hemH (ROSMUCSMR3_02097).

## Reaction sequence 4 (genes listed for only part of it)
1) Uroporphyrinogen III => Precorrin 2. Reaction R03194 (cysG, cobA), as in step 1 of reaction sequence 2.
2) Precorrin 2 => Precorrin 3A. S-Adenosyl-L-methionine + Precorrin 2 <=> S-Adenosyl-L-homocysteine + Precorrin 3A + H+ (R03948, EC 2.1.1.130). Catalysed by precorrin-2/cobalt-factor-2 C20-methyltransferase: cobI.
3) Precorrin 3A => Precorrin 3B. Reaction R05217. No gene is listed for this step.
4) Precorrin 3B => Precorrin 4. S-Adenosyl-L-methionine + Precorrin 3B <=> S-Adenosyl-L-homocysteine + Precorrin 4 (R05180, EC 2.1.1.131). Catalysed by cobalt-precorrin 5A hydrolase / cobalt-factor III methyltransferase / precorrin-3B C17-methyltransferase: cobJ.
5) Precorrin 4 => Precorrin 5. S-Adenosyl-L-methionine + Precorrin 4 <=> S-Adenosyl-L-homocysteine + Precorrin 5 (R05181, EC 2.1.1.133). Catalysed by precorrin-4/cobalt-precorrin-4 C11-methyltransferase: cobM.
6) Precorrin 5 => Precorrin 6X. Reaction R05219. No gene is listed for this step.
7) Precorrin 6X => Precorrin 6Y. Precorrin 6Y + NADP+ <=> Precorrin 6X + NADPH + H+ (R05150, EC 1.3.1.54). Catalysed by precorrin-6A/cobalt-precorrin-6A reductase: cobK.
8) Precorrin 6Y => Precorrin 8X. 2 S-Adenosyl-L-methionine + Precorrin 6Y <=> 2 S-Adenosyl-L-homocysteine + Precorrin 8X + CO2 (R05149, EC 2.1.1.132). Catalysed by precorrin-6B C5,15-methyltransferase / cobalt-precorrin-6B C5,C15-methyltransferase: cobL.
9) Precorrin 8X <=> Hydrogenobyrinate (R05177, EC 5.4.99.61). Catalysed by precorrin-8X/cobalt-precorrin-8 methylmutase: cobH.
10) Hydrogenobyrinate => Hydrogenobyrinate a,c diamide. Hydrogenobyrinate + 2 L-Glutamine + 2 ATP + 2 H2O <=> Hydrogenobyrinate a,c diamide + 2 Orthophosphate + 2 L-Glutamate + 2 ADP (R05224, EC 6.3.5.9). Catalysed by cobyrinic acid a,c-diamide synthase: cobB.
11) Hydrogenobyrinate a,c diamide => Cob(II)yrinate a,c diamide. Hydrogenobyrinate a,c diamide + Cobalt ion + ATP + H2O <=> Cob(II)yrinate a,c diamide + Orthophosphate + ADP + H+ (R05227, EC 6.6.1.2). Catalysed by cobaltochelatase CobN: cobN (ROSMUCSMR3_02296); cobaltochelatase CobS: cobS (ROSMUCSMR3_03472); cobaltochelatase CobT: cobT (ROSMUCSMR3_03471).

## Further reactions
Coproporphyrin III => Fe-coproporphyrin III. Fe-coproporphyrin III + 2 H+ <=> Coproporphyrin III + Fe2+ (R11329, EC 4.99.1.9). Catalysed by protoporphyrin/coproporphyrin ferrochelatase: hemH.
Glycine => 5-Aminolevulinate. Succinyl-CoA + Glycine <=> 5-Aminolevulinate + CoA + CO2 (R00830, EC 2.3.1.37). Catalysed by 5-aminolevulinate synthase: hemA (ROSMUCSMR3_00781), hemA (ROSMUCSMR3_00893).
Sirohydrochlorin => Siroheme. Siroheme + 2 H+ <=> Fe2+ + Sirohydrochlorin (R02864, EC 4.99.1.4). Catalysed by uroporphyrin-III C-methyltransferase / precorrin-2 dehydrogenase / sirohydrochlorin ferrochelatase: cysG.
Cob(I)yrinate a,c diamide => Adenosyl cobyrinate a,c diamide. Cob(I)yrinate a,c diamide + ATP <=> Adenosyl cobyrinate a,c diamide + Triphosphate (R05220, EC 2.5.1.17). Catalysed by cob(I)alamin adenosyltransferase: ROSMUCSMR3_03249; cob(I)alamin adenosyltransferase: cobO.
Uroporphyrinogen I => Coproporphyrinogen I. Uroporphyrinogen I <=> Coproporphyrinogen I + 4 CO2 (R04972, EC 4.1.1.37). Catalysed by uroporphyrinogen decarboxylase: hemE.
Protoporphyrin => Magnesium protoporphyrin. ATP + Protoporphyrin + Magnesium cation + H2O <=> ADP + Orthophosphate + Magnesium protoporphyrin + 2 H+ (R03877, EC 6.6.1.1). Catalysed by magnesium chelatase subunit H: cobN (ROSMUCSMR3_00883); magnesium chelatase subunit D: bchD (ROSMUCSMR3_03880); magnesium chelatase subunit I: bchI (ROSMUCSMR3_03881).
Magnesium protoporphyrin => Magnesium protoporphyrin monomethyl ester. S-Adenosyl-L-methionine + Magnesium protoporphyrin <=> S-Adenosyl-L-homocysteine + Magnesium protoporphyrin monomethyl ester (R04237, EC 2.1.1.11). Catalysed by magnesium-protoporphyrin O-methyltransferase: bchM (ROSMUCSMR3_00885).
Magnesium protoporphyrin monomethyl ester => 13(1)-Hydroxy-magnesium-protoporphyrin IX 13-monomethyl ester. Magnesium protoporphyrin monomethyl ester + NADPH + H+ + Oxygen <=> 13(1)-Hydroxy-magnesium-protoporphyrin IX 13-monomethyl ester + NADP+ + H2O (R06265, EC 1.14.13.81). Catalysed by magnesium-protoporphyrin IX monomethyl ester (oxidative) cyclase: ROSMUCSMR3_00891.
13(1)-Hydroxy-magnesium-protoporphyrin IX 13-monomethyl ester => 13(1)-Oxo-magnesium-protoporphyrin IX 13-monomethyl ester. 13(1)-Hydroxy-magnesium-protoporphyrin IX 13-monomethyl ester + NADPH + H+ + Oxygen <=> 13(1)-Oxo-magnesium-protoporphyrin IX 13-monomethyl ester + NADP+ + 2 H2O (R06266, EC 1.14.13.81). Catalysed by magnesium-protoporphyrin IX monomethyl ester (oxidative) cyclase: ROSMUCSMR3_00891.
13(1)-Oxo-magnesium-protoporphyrin IX 13-monomethyl ester => Divinylprotochlorophyllide. 13(1)-Oxo-magnesium-protoporphyrin IX 13-monomethyl ester + NADPH + H+ + Oxygen <=> Divinylprotochlorophyllide + NADP+ + 2 H2O (R06267, EC 1.14.13.81). Catalysed by magnesium-protoporphyrin IX monomethyl ester (oxidative) cyclase: ROSMUCSMR3_00891.
Divinylprotochlorophyllide => Protochlorophyllide. Divinylprotochlorophyllide + 2 H+ <=> Protochlorophyllide (R06271). Catalysed by divinyl protochlorophyllide a 8-vinyl-reductase: ROSMUCSMR3_02635.
Chlorophyllide => Chlorophyll a. Chlorophyllide + Phytyl diphosphate <=> Chlorophyll a + Diphosphate (R06284, EC 2.5.1.62). Catalysed by chlorophyll/bacteriochlorophyll a synthase: ROSMUCSMR3_00877.
Chlorophyllide => 3-Vinylbacteriochlorophyllide a. Chlorophyllide + 2 Reduced ferredoxin + ATP + H2O + 2 H+ <=> 3-Vinylbacteriochlorophyllide a + 2 Oxidized ferredoxin + ADP + Orthophosphate (R09053, EC 1.3.7.15). Catalysed by 3,8-divinyl chlorophyllide a/chlorophyllide a reductase subunit X: bchX (ROSMUCSMR3_00905); 3,8-divinyl chlorophyllide a/chlorophyllide a reductase subunit Y: bchY (ROSMUCSMR3_00903); 3,8-divinyl chlorophyllide a/chlorophyllide a reductase subunit Z: bchZ (ROSMUCSMR3_00902).
3-Vinylbacteriochlorophyllide a => 3-Hydroxyethylbacteriochlorophyllide a. 3-Vinylbacteriochlorophyllide a + H2O <=> 3-Hydroxyethylbacteriochlorophyllide a (R09054, EC 4.2.1.165). Catalysed by 3-vinyl bacteriochlorophyllide hydratase: ROSMUCSMR3_00880.
3-Hydroxyethylbacteriochlorophyllide a => Bacteriochlorophyllide a. 3-Hydroxyethylbacteriochlorophyllide a + NAD+ <=> Bacteriochlorophyllide a + NADH + H+ (R09055, EC 1.1.1.396). Catalysed by bacteriochlorophyllide a dehydrogenase: ROSMUCSMR3_00906.
Bacteriochlorophyllide b => Geranylgeranyl bacteriochlorophyllide b. Bacteriochlorophyllide b + Geranylgeranyl diphosphate <=> Geranylgeranyl bacteriochlorophyllide b + Diphosphate (R11517, EC 2.5.1.133). Catalysed by chlorophyll/bacteriochlorophyll a synthase: ROSMUCSMR3_00877.
Geranylgeranyl bacteriochlorophyllide b => Bacteriochlorophyll b. Geranylgeranyl bacteriochlorophyllide b + 3 NADPH + 3 H+ <=> Bacteriochlorophyll b + 3 NADP+ (R11518, EC 1.3.1.111). Catalysed by geranylgeranyl diphosphate/geranylgeranyl-bacteriochlorophyllide a reductase: ROSMUCSMR3_00875.
Bacteriochlorophyllide a => Geranylgeranyl bacteriochlorophyllide a. Geranylgeranyl diphosphate + Bacteriochlorophyllide a <=> Geranylgeranyl bacteriochlorophyllide a + Diphosphate (R11514, EC 2.5.1.133). Catalysed by chlorophyll/bacteriochlorophyll a synthase: ROSMUCSMR3_00877.
Geranylgeranyl bacteriochlorophyllide a => Bacteriochlorophyll a. Bacteriochlorophyll a + 3 NADP+ <=> Geranylgeranyl bacteriochlorophyllide a + 3 NADPH + 3 H+ (R11226, EC 1.3.1.111). Catalysed by geranylgeranyl diphosphate/geranylgeranyl-bacteriochlorophyllide a reductase: ROSMUCSMR3_00875.
Chlorophyllide => 3-Hydroxyethylchlorophyllide a. Chlorophyllide + H2O <=> 3-Hydroxyethylchlorophyllide a (R09059, EC 4.2.1.165). Catalysed by 3-vinyl bacteriochlorophyllide hydratase: ROSMUCSMR3_00880.
3-Hydroxyethylchlorophyllide a => 3-Hydroxyethylbacteriochlorophyllide a. 3-Hydroxyethylchlorophyllide a + 2 Reduced ferredoxin + ATP + H2O + 2 H+ <=> 3-Hydroxyethylbacteriochlorophyllide a + 2 Oxidized ferredoxin + ADP + Orthophosphate (R09060, EC 1.3.7.15). Catalysed by 3,8-divinyl chlorophyllide a/chlorophyllide a reductase subunit X: bchX; 3,8-divinyl chlorophyllide a/chlorophyllide a reductase subunit Y: bchY; 3,8-divinyl chlorophyllide a/chlorophyllide a reductase subunit Z: bchZ.
Chlorophyllide b => Chlorophyll b. Chlorophyllide b + Phytyl diphosphate <=> Chlorophyll b + Diphosphate (R09067, EC 2.5.1.62). Catalysed by chlorophyll/bacteriochlorophyll a synthase: ROSMUCSMR3_00877.
Protochlorophyllide => Chlorophyllide. Chlorophyllide + Oxidized ferredoxin + 2 ADP + 2 Orthophosphate <=> Protochlorophyllide + Reduced ferredoxin + 2 ATP + 2 H2O (R06282, EC 1.3.7.7). Catalysed by light-independent protochlorophyllide reductase subunit L: bchL (ROSMUCSMR3_00884); light-independent protochlorophyllide reductase subunit N: bchN (ROSMUCSMR3_00881); light-independent protochlorophyllide reductase subunit B: bchB (ROSMUCSMR3_00882).
Divinyl chlorophyllide a => Chlorophyllide. Divinyl chlorophyllide a + NADPH + H+ <=> Chlorophyllide + NADP+ (R06272, EC 1.3.1.75). Catalysed by divinyl chlorophyllide a 8-vinyl-reductase: ROSMUCSMR3_01081.
Divinylprotochlorophyllide => Protochlorophyllide. Divinylprotochlorophyllide + NADPH + H+ <=> Protochlorophyllide + NADP+ (R06896, EC 1.3.1.75). Catalysed by divinyl chlorophyllide a 8-vinyl-reductase: ROSMUCSMR3_01081.
13(1)-Oxo-magnesium-protoporphyrin IX 13-monomethyl ester => Divinylprotochlorophyllide. 13(1)-Oxo-magnesium-protoporphyrin IX 13-monomethyl ester + S-Adenosyl-L-methionine <=> Divinylprotochlorophyllide + 5'-Deoxyadenosine + L-Methionine (R06270, EC 1.21.98.3). Catalysed by anaerobic magnesium-protoporphyrin IX monomethyl ester cyclase: hpnR (ROSMUCSMR3_02636).
13(1)-Hydroxy-magnesium-protoporphyrin IX 13-monomethyl ester => 13(1)-Oxo-magnesium-protoporphyrin IX 13-monomethyl ester. 13(1)-Hydroxy-magnesium-protoporphyrin IX 13-monomethyl ester + S-Adenosyl-L-methionine <=> 13(1)-Oxo-magnesium-protoporphyrin IX 13-monomethyl ester + 5'-Deoxyadenosine + L-Methionine (R06269, EC 1.21.98.3). Catalysed by anaerobic magnesium-protoporphyrin IX monomethyl ester cyclase: hpnR.
Magnesium protoporphyrin monomethyl ester => 13(1)-Hydroxy-magnesium-protoporphyrin IX 13-monomethyl ester. Magnesium protoporphyrin monomethyl ester + S-Adenosyl-L-methionine + H2O <=> 13(1)-Hydroxy-magnesium-protoporphyrin IX 13-monomethyl ester + 5'-Deoxyadenosine + L-Methionine (R06268, EC 1.21.98.3). Catalysed by anaerobic magnesium-protoporphyrin IX monomethyl ester cyclase: hpnR.
Fe2+ => Fe3+. Oxygen + 4 Fe2+ + 4 H+ <=> 4 Fe3+ + 2 H2O (R00078, EC 1.16.3.1). Catalysed by bacterioferritin: bfr (ROSMUCSMR3_01082).
Heme => Heme O. Heme + H2O + trans,trans-Farnesyl diphosphate <=> Heme O + Diphosphate (R07411, EC 2.5.1.141). Catalysed by heme o synthase: ctaB (ROSMUCSMR3_01358).
Heme O => Heme A. Heme O + H2O + 2 Acceptor <=> Heme A + 2 Reduced acceptor (R07412, EC 1.17.99.9). Catalysed by heme a synthase: ctaA (ROSMUCSMR3_00718).
Cob(I)alamin => Cobamide coenzyme. ATP + Cob(I)alamin <=> Triphosphate + Cobamide coenzyme (R01492, EC 2.5.1.17). Catalysed by cob(I)alamin adenosyltransferase: ROSMUCSMR3_03249; cob(I)alamin adenosyltransferase: cobO.
Cobinamide => Adenosyl cobinamide. ATP + Cobinamide <=> Triphosphate + Adenosyl cobinamide (R07268, EC 2.5.1.17). Catalysed by cob(I)alamin adenosyltransferase: ROSMUCSMR3_03249; cob(I)alamin adenosyltransferase: cobO.

## Compounds on the reference map, across all species
L-Glutamate; Heme; Glycine; L-Threonine; Cobamide coenzyme; 5-Aminolevulinate; Bilirubin; Biliverdin; Cytochrome c; Cob(II)alamin; Siroheme; Cob(I)alamin; Porphobilinogen; Aquacob(III)alamin; Hydroxymethylbilane; Uroporphyrinogen III; Protoporphyrinogen IX; Hemoglobin; Chlorophyllide; Protoporphyrin; Precorrin 2; Uroporphyrin III; 4,5-Dioxopentanoate; Cyanocobalamin; Protochlorophyllide; L-Glutamyl-tRNA(Glu); Transferrin[Fe(II)]2; Dimethylbenzimidazole; Transferrin[Fe(III)]2; (R)-1-Aminopropan-2-ol; Coproporphyrinogen III; Aminoimidazole ribotide; Magnesium protoporphyrin; (S)-4-Amino-5-oxopentanoate; D-1-Aminopropan-2-ol O-phosphate; Magnesium protoporphyrin monomethyl ester; N1-(5-Phospho-alpha-D-ribosyl)-5,6-dimethylbenzimidazole; Chlorophyll a; Chlorophyll b; Uroporphyrinogen I; Uroporphyrin I; Coproporphyrinogen I; Coproporphyrin I; Coproporphyrin III; Precorrin 3A; Cobyrinate; Cobinamide; alpha-Ribazole; Coenzyme F430; Sirohydrochlorin; Apoferritin; Apotransferrin; Oxyhemoglobin; Myoglobin; Cytochrome a; Catalase; Peroxidase; (3Z)-Phycocyanobilin; Bilirubin beta-diglucuronide; L-Urobilinogen; I-Urobilinogen; D-Urobilinogen; L-Urobilin; Urobilin; D-Urobilin; Pheophytin a; Bacteriopheophytin; (3Z)-Phycoerythrobilin; (3Z)-Phytochromobilin; Precorrin 6Y; Precorrin 6X; Hydrogenobyrinate; Precorrin 3B; Precorrin 4; Precorrin 8X; Precorrin 5; Hydrogenobyrinate a,c diamide; Cob(II)yrinate a,c diamide; Cob(I)yrinate a,c diamide; Adenosyl cobyrinate a,c diamide; Adenosyl cobyrinate hexaamide; Adenosyl cobinamide; Adenosyl cobinamide phosphate; Adenosine-GDP-cobinamide; Bacteriochlorophyll a; Bacteriochlorophyll b; Cobalt-sirohydrochlorin; Cobalt-precorrin 4; Cobalt-precorrin 6; Cobalt-dihydro-precorrin 6; Cobalt-precorrin 8; 15,16-Dihydrobiliverdin; 13(1)-Hydroxy-magnesium-protoporphyrin IX 13-monomethyl ester; 13(1)-Oxo-magnesium-protoporphyrin IX 13-monomethyl ester; Divinylprotochlorophyllide; Divinyl chlorophyllide a; Divinylchlorophyll a; Zn-Bacteriochlorophyll a; L-Threonine O-3-phosphate; Fe2+; Fe3+; Heme A; Heme O; Cobalt-precorrin 5A; Cobalt-precorrin 5B; Cobalt-precorrin 7; 7(1)-Hydroxychlorophyllide a; Chlorophyllide b; Cobalt-factor III; Pheophorbide a; Red chlorophyll catabolite; Pyropheophorbide a; Primary fluorescent chlorophyll catabolite; 7(1)-Hydroxychlorophyll a; 3-Vinylbacteriochlorophyllide a; 3-Hydroxyethylbacteriochlorophyllide a; 3-Hydroxyethylchlorophyllide a; Bacteriochlorophyllide a; Bacteriochlorophyllide b; 8-Ethyl-12-methyl-3-vinylbacteriochlorophyllide d; Bacteriochlorophyllide d; Bacteriochlorophyllide c; Bacteriochlorophyll d; Bacteriochlorophyll c; Ferritin; 5-Oxo-delta-bilirubin; Geranylgeranyl bacteriochlorophyllide a; Fe-coproporphyrin III; 8,12-Diethyl-3-vinylbacteriochlorophyllide d; 12-Ethyl-8-propyl-3-vinylbacteriochlorophyllide d; 12-Ethyl-8-isobutyl-3-vinylbacteriochlorophyllide d; 8-Ethyl-12-methylbacteriochlorophyllide d; 8,12-Diethylbacteriochlorophyllide d; 12-Ethyl-8-propylbacteriochlorophyllide d; 12-Ethyl-8-isobutylbacteriochlorophyllide d; Geranylgeranyl bacteriochlorophyllide b; Nickel-sirohydrochlorin; Nickel-sirohydrochlorin a,c-diamide; 15,17(3)-Seco-F430-17(3)-acid; Bacteriochlorophyllide e; Biliverdin-IX-delta; Biliverdin-IX-beta; 5-Hydroxybenzimidazole; 12,18-Didecarboxysiroheme; Dihydro-heme d1; Heme d1; 5-Methoxybenzimidazole; 5-Methoxy-6-methylbenzimidazole

This pathway is Porphyrin metabolism - Roseovarius mucosus.
KEGG pathway rmm00860
Class: Metabolism > Metabolism of cofactors and vitamins

Porphyrins are a group of chemical compounds with the backbone ring structure consisting of four linked pyrrole units. Metal complexes of porphyrins, as well as those of corrinoids with the one-carbon shorter ring structure, play important biological roles. They include iron-containing heme, magnesium-containing chlorophyll, nickel-containing coenzyme F430 and cobalt-containing cobamide (such as vitamin B12 coenzyme) as shown in this map.

## Modules complete in this genome
Cobalamin biosynthesis, cobyrinate a,c-diamide => cobalamin (M00122)

## Related pathways
Purine metabolism; Alanine, aspartate and glutamate metabolism; Glycine, serine and threonine metabolism; Riboflavin metabolism
